Organism: Selaginella moellendorffii
Source: MapMan bin assignment (PLAZA 5.0)

Genes assigned to this bin (1):
- SMO347G0104

MapMan bin: Protein modification > phosphorylation > protein kinase (VPS15)
Identifier: 18.4.18
Parent bin: Protein modification > phosphorylation
